Cell cycle organisation > mitosis and meiosis > sister chromatid separation > spindle assembly checkpoint machinery > checkpoint protein (RAD17)
Brassica napus, MapMan bin assignment (PLAZA 5.0)

Identifier: 13.3.4.5.8
Parent bin: Cell cycle organisation > mitosis and meiosis > sister chromatid separation > spindle assembly checkpoint machinery

Genes assigned to this bin (3):
- A07p43010
- C02p34910
- C06p51630
